Pathway: Carbon fixation pathways in prokaryotes - Methylocaldum szegediense
KEGG pathway msze00720
Organism: Methylocaldum szegediense (Prokaryotes > Bacteria > other Gammaproteobacteria > Methylocaldum)
Genes are placed on KEGG's reference pathway by orthology. The organism may not use every step.
Class: Metabolism > Energy metabolism

Carbon fixation is an important pathway for autotrophs living in various environments. Plants and cyanobacteria fix CO2 as organic compounds using solar energy mainly by the reductive pentose phosphate cycle (also called Calvin cycle, Calvin-Benson cycle, or Calvin-Benson-Bassham cycle). There are, at least, five additional carbon fixation pathways known to exist in autotrophic bacteria and archaea, which differ in reducing compounds, energy source, and oxygen sensitivity of enzymes. (i) The reductive citric acid cycle (Arnon-Buchanan cycle) is found in microaerophiles and anaerobes, such as green sulfur bacteria. In one complete turn of this cycle, four molecules of CO2 are fixed by the enzymes that are sensitive to oxygen, resulting in the production of one molecule of oxaloacetate, which is itself an intermediate of the cycle. (ii) The reductive acetyl-CoA pathway (Wood-Ljungdahl pathway) is found in strictly anaerobic bacteria and archaea (Proteobacteria, Planctomycetes, Spirochaetes, and Euryarchaeota), some of which are methane-forming. A bifunctional enzyme, carbon monoxide dehydrogenase/acetyl-CoA synthase, catalyzes the reactions from CO2 to CO and from CO2 to a methyl group, and then to generate acetyl-CoA. (iii) The 3-hydroxypropionate bicycle is found in some green non-sulphur bacteria of the family Chloroflexaceae. In one complete turn of this bicycle, three molecules of bicarbonate are converted into one molecule of pyruvate. In addition, this bicycle provides the secondary benefit of useful intermediates for biosynthesis: acetyl-CoA, glyoxylate, and succinyl-CoA. (iv) The hydroxypropionate-hydroxybutyrate cycle is found in aerobic Crenarchaeota, Acidianus, Metallosphaera, and Sulfolobales. Some of the intermediates and the carboxylation reactions are the same as in the 3-hydroxypropionate bicycle. One complete turn of this cycle generates two molecules of acetyl-CoA, one of which is reutilized in the the cycle and the other is removed for cell material biosynthesis. (v) The dicarboxylate-hydroxybutyrate cycle was named after its intermediates: succinate (a kind of dicarboxylate) and hydroxybutyrate. This cycle has been found only in Ignicoccus hospitals, a strictly anaerobic hyperthermophilic archaea. Recent genome study suggests that this cycle may exist in Desulfurococcales (to which Ignicoccus belongs) and Thermoproteales (a taxon close to the origin of archaea). The first half of the cycle, from acetyl-CoA to succinate-CoA, corresponds to the reductive citric acid cycle and the latter half of the cycle, from succinate-CoA to two molecules of acetyl-CoA, corresponds to the hydroxypropionate-hydroxybutyrate cycle.

[Reductive citrate cycle (Arnon-Buchanan cycle) (module M00173, partly present)]
1) Acetyl-CoA => Pyruvate. Reaction R01196 or R10866. No gene is listed for this step.
2) Pyruvate => Phosphoenolpyruvate. ATP + Pyruvate + H2O <=> AMP + Phosphoenolpyruvate + Orthophosphate (R00199, EC 2.7.9.2). Catalysed by pyruvate, water dikinase: ppsA (MSZNOR_3789). Alternatively: ATP + Pyruvate + Orthophosphate <=> AMP + Phosphoenolpyruvate + Diphosphate (R00206, EC 2.7.9.1). Catalysed by pyruvate, orthophosphate dikinase: ppdK (MSZNOR_2063).
3) Phosphoenolpyruvate => Oxaloacetate. Reaction R00345. No gene is listed for this step.
Alternative to steps 2-3: Pyruvate => Oxaloacetate. ATP + Pyruvate + HCO3- <=> ADP + Orthophosphate + Oxaloacetate (R00344, EC 6.4.1.1). Catalysed by pyruvate carboxylase subunit A: cfiB (MSZNOR_3270); pyruvate carboxylase subunit B: pycB (MSZNOR_3271).
4) Oxaloacetate => (S)-Malate. (S)-Malate + NAD+ <=> Oxaloacetate + NADH + H+ (R00342, EC 1.1.1.37). Catalysed by malate dehydrogenase: mdh (MSZNOR_4364).
5) (S)-Malate <=> Fumarate. (S)-Malate <=> Fumarate + H2O (R01082, EC 4.2.1.2). Catalysed by fumarate hydratase, class II: fumC (MSZNOR_1451).
6) Fumarate <=> Succinate. Quinone + Succinate <=> Hydroquinone + Fumarate (R02164, EC 1.3.5.1). Catalysed by succinate dehydrogenase flavoprotein subunit: sdhA (MSZNOR_4433); succinate dehydrogenase iron-sulfur subunit: sdhB (MSZNOR_4434); succinate dehydrogenase cytochrome b subunit: MSZNOR_4431; succinate dehydrogenase membrane anchor subunit: MSZNOR_4432.
7) Succinate => Succinyl-CoA. ATP + Succinate + CoA <=> ADP + Orthophosphate + Succinyl-CoA (R00405, EC 6.2.1.5). Catalysed by succinyl-CoA synthetase alpha subunit: sucD (MSZNOR_4332); succinyl-CoA synthetase beta subunit: sucC (MSZNOR_4331).
8) Succinyl-CoA => 2-Oxoglutarate. Reaction R01197. No gene is listed for this step.
9) 2-Oxoglutarate => Isocitrate. Isocitrate + NADP+ <=> 2-Oxoglutarate + CO2 + NADPH + H+ (R00267, EC 1.1.1.42). Catalysed by isocitrate dehydrogenase: icd (MSZNOR_4960).
10) Isocitrate => cis-Aconitate. Isocitrate <=> cis-Aconitate + H2O (R01900, EC 4.2.1.3). Catalysed by aconitate hydratase 2 / 2-methylisocitrate dehydratase: acnB (MSZNOR_0593); aconitate hydratase A / 2-methylisocitrate dehydratase: acnA (MSZNOR_1075).
11) cis-Aconitate => Citrate. Citrate <=> cis-Aconitate + H2O (R01325, EC 4.2.1.3). Catalysed by aconitate hydratase 2 / 2-methylisocitrate dehydratase: acnB; aconitate hydratase A / 2-methylisocitrate dehydratase: acnA.
12) Citrate => (3S)-Citryl-CoA. Reaction R01322. No gene is listed for this step.
13) (3S)-Citryl-CoA => Oxaloacetate + Acetyl-CoA. Reaction R00354. No gene is listed for this step.

[Further reactions]
Acetyl-CoA => Malonyl-CoA. ATP + Acetyl-CoA + HCO3- <=> ADP + Orthophosphate + Malonyl-CoA (R00742, EC 6.4.1.2). Catalysed by acetyl-CoA carboxylase, biotin carboxylase subunit: accC (MSZNOR_1348); acetyl-CoA carboxylase carboxyl transferase subunit alpha: accA (MSZNOR_4508); acetyl-CoA carboxylase carboxyl transferase subunit beta: accD (MSZNOR_0583); acetyl-CoA carboxylase biotin carboxyl carrier protein: accB (MSZNOR_1347).
L-Malyl-CoA <=> Acetyl-CoA + Glyoxylate (R00473, EC 4.1.3.24). Catalysed by malyl-CoA/(S)-citramalyl-CoA lyase: mcl (MSZNOR_4946).
Propanoyl-CoA => L-erythro-3-Methylmalyl-CoA. Propanoyl-CoA + Glyoxylate <=> L-erythro-3-Methylmalyl-CoA (R00934, EC 4.1.3.24). Catalysed by malyl-CoA/(S)-citramalyl-CoA lyase: mcl.
(3S)-Citramalyl-CoA <=> Acetyl-CoA + Pyruvate (R00237, EC 4.1.3.25). Catalysed by malyl-CoA/(S)-citramalyl-CoA lyase: mcl.
Acetoacetyl-CoA => Acetyl-CoA. 2 Acetyl-CoA <=> CoA + Acetoacetyl-CoA (R00238, EC 2.3.1.9). Catalysed by acetyl-CoA C-acetyltransferase: yqeF (MSZNOR_0816).
Formate + Tetrahydrofolate => 10-Formyltetrahydrofolate. Tetrahydrofolate + Formate + ATP <=> ADP + Orthophosphate + 10-Formyltetrahydrofolate (R00943, EC 6.3.4.3). Catalysed by formate--tetrahydrofolate ligase: fhs (MSZNOR_1367).
10-Formyltetrahydrofolate => 5,10-Methenyltetrahydrofolate. 5,10-Methenyltetrahydrofolate + H2O <=> 10-Formyltetrahydrofolate + H+ (R01655, EC 3.5.4.9). Catalysed by methenyltetrahydrofolate cyclohydrolase: fchA (MSZNOR_0598).
5,10-Methylenetetrahydrofolate => 5-Methyltetrahydrofolate. 5-Methyltetrahydrofolate + NAD+ <=> 5,10-Methylenetetrahydrofolate + NADH + H+ (R07168, EC 1.5.1.54). Catalysed by methylenetetrahydrofolate reductase (NADH): metF (MSZNOR_3150).
Acetyl phosphate <=> Acetate. ATP + Acetate <=> ADP + Acetyl phosphate (R00315, EC 2.7.2.1). Catalysed by acetate kinase: ackA (MSZNOR_3291).
Acetate => Acetyl-CoA. ATP + Acetate + CoA <=> AMP + Diphosphate + Acetyl-CoA (R00235, EC 6.2.1.1). Catalysed by acetyl-CoA synthetase: acs (MSZNOR_1678).

[Compounds on the reference map, across all species]
CO2; Pyruvate; Acetyl-CoA; 2-Oxoglutarate; Acetate; Oxaloacetate; Succinate; Glyoxylate; Formate; Phosphoenolpyruvate; Malonyl-CoA; Succinyl-CoA; Propanoyl-CoA; Tetrahydrofolate; Fumarate; 5,10-Methylenetetrahydrofolate; (S)-Malate; Citrate; 3-Oxopropanoate; Acetyl phosphate; Succinate semialdehyde; 10-Formyltetrahydrofolate; CO; HCO3-; Isocitrate; Acetoacetyl-CoA; cis-Aconitate; 5-Methyltetrahydrofolate; 5,10-Methenyltetrahydrofolate; (3S)-Citryl-CoA; (S)-Methylmalonyl-CoA; Crotonoyl-CoA; Propenoyl-CoA; 4-Hydroxybutanoic acid; (3S)-Citramalyl-CoA; 3-Hydroxypropanoate; (S)-3-Hydroxybutanoyl-CoA; (R)-Methylmalonyl-CoA; L-Malyl-CoA; 3-Hydroxypropionyl-CoA; L-erythro-3-Methylmalyl-CoA; 2-Methylfumaryl-CoA; 4-Hydroxybutyryl-CoA; 3-Methylfumaryl-CoA

[Related pathways]
Carbon fixation by Calvin cycle
